Organism: Theobroma cacao. Proteins placed by automatic annotation (unreviewed entries).

Sub-pathway: 2-oxobutanoate from L-threonine
Step 1 of 1: threonine ammonia-lyase (EC 4.3.1.19). Genes: TCM_022372 (A0A061ET95)
  L-threonine = 2-oxobutanoate + NH4(+) [RHEA:22108]

Sub-pathway: L-isoleucine from 2-oxobutanoate
Step 1 of 4: acetolactate synthase (EC 2.2.1.6). Genes: TCM_020010 (A0A061EIJ0)
  2 pyruvate + H(+) = (2S)-2-acetolactate + CO2 [RHEA:25249]
Step 2 of 4: ketol-acid reductoisomerase (NADP(+)) (EC 1.1.1.86); ketol-acid reductoisomerase [NAD(P)(+)] (EC 1.1.1.383). Genes: TCM_046687 (A0A061DJH4), TCM_046686 (A0A061DS88), TCM_029710 (A0A061GEL9)
  (2R)-2,3-dihydroxy-3-methylbutanoate + NADP(+) = (2S)-2-acetolactate + NADPH + H(+) [RHEA:22068]
  (2R,3R)-2,3-dihydroxy-3-methylpentanoate + NADP(+) = (S)-2-ethyl-2-hydroxy-3-oxobutanoate + NADPH + H(+) [RHEA:13493]
Step 3 of 4: dihydroxy-acid dehydratase (EC 4.2.1.9). Genes: TCM_020385 (A0A061EST7)
  (2R)-2,3-dihydroxy-3-methylbutanoate = 3-methyl-2-oxobutanoate + H2O [RHEA:24809]
  (2R,3R)-2,3-dihydroxy-3-methylpentanoate = (S)-3-methyl-2-oxopentanoate + H2O [RHEA:27694]

Not placed at a step:
Other members. Genes: TCM_047047 (A0A061EHR8), TCM_023447 (A0A061EVE7), TCM_029710 (A0A061GFT9)

Pathway: L-isoleucine biosynthesis (amino-acid biosynthesis) in Theobroma cacao.
